# Cytoskeleton organisation > microtubular network > microtubule Tubulin heterodimer formation > gamma-Tubulin Ring Complex (gamma-TuRC) > component GCP3

Organism: Cucumis sativus
Source: MapMan bin assignment (MapMan store resource 536)

Genes assigned to this bin (1):
- csav3_4g031280

Identifier: 20.1.2.1.3
Parent bin: Cytoskeleton organisation > microtubular network > microtubule Tubulin heterodimer formation > gamma-Tubulin Ring Complex (gamma-TuRC)
